Organism: Rattus norvegicus

Inferred computationally, by protein orthology, from the curated human pathway; names of forms and residue numbers follow that pathway's proteins.

Steps, following the curated links (steps without a link are placed after those that make their inputs), forming a cycle whose starting point here is arbitrary:

Reaction 1: TRAF2,6 ubiquitinates NLRC5
Reaction: CHUK:IKBKB:NLRC5 [endoplasmic reticulum membrane] + 3 ubiquitin [cytosol] -> IKBKB [cytosol] + CHUK [cytosol] + K63polyUb-NLRC5 [cytosol]
Catalyst: TRAF2, TRAF6 [cytosol], ubiquitin-protein transferase activity (EC 6.3.2.19)
Where:
  CHUK:IKBKB:NLRC5 = complex of IKBKB, CHUK, NLRC5
  ubiquitin = any of Uba52(1-76), Ubc(1-76), UBB(1-76), Rps27a(1-76)
  K63polyUb-NLRC5: with ubiquitinylated lysine at 1178
  TRAF2, TRAF6 = any of TRAF2, TRAF6
References, PMID: 26620909, 20434986
Next: step 2

Reaction 2: USP14 deubiquitinates NLRC5
Reaction: K63polyUb-NLRC5 + H2O -> 3 ubiquitin + NLRC5
Location: cytosol
Catalyst: USP14, K63-linked deubiquitinase activity
References, PMID: 26620909, 20434986
Next: step 3

Reaction 3: NLRC5 binds IKBKB and CHUK
Reaction: IKBKB [cytosol] + CHUK [cytosol] + NLRC5 [cytosol] -> CHUK:IKBKB:NLRC5 [endoplasmic reticulum membrane]
Positive regulators: USP14 [cytosol]
Inhibitors (-): K63polyUb-NLRC5 [cytosol]
References, PMID: 30945291, 20066092, 22473004, 26620909, 20434986, 20610642
Next: step 1

Reaction 4: LRRC14 binds IKBKB and CHUK
Reaction: IKBKB + CHUK + LRRC14 -> CHUK:IKBKB:LRRC14
Location: cytosol
Where:
  CHUK:IKBKB:LRRC14 = complex of IKBKB, CHUK, LRRC14
References, PMID: 27426725

Reaction 5: NLRX1 binds CHUK:IKBKB:IKBKG
Reaction: K63polyUb-NLRX1 (Nlrx1) + CHUK:IKBKB:IKBKG -> CHUK:IKBKB:IKBKG:K63polyUb-NLRX1
Location: cytosol
Where:
  K63polyUb-NLRX1 (Nlrx1): with ubiquitinylated lysine
  CHUK:IKBKB:IKBKG = complex of IKBKB, CHUK, IKBKG
  CHUK:IKBKB:IKBKG:K63polyUb-NLRX1 = complex of K63polyUb-NLRX1 (Nlrx1), CHUK:IKBKB:IKBKG
References, PMID: 21703540, 33525671, 30861394, 21703539, 33314068

Reaction 6: CASP8 cleaves N4BP1 at D424, D490
Reaction: 2 N4BP1 -> N4BP1(1-424)
Location: cytosol
Catalyst: active caspase-8, cysteine-type peptidase activity (EC 3.4)
Where:
  active caspase-8 = complex of 2 Caspase-8 dimer
  Caspase-8 dimer = complex of CASP8(385-479), CASP8(217-374)
References, PMID: 33654074, 32971525
Follows, from another pathway: Caspase-8 processing within TLR4 complex

Reaction 7: USP18 binds IKBKG within IKK complex
Reaction: USP18 + CHUK:IKBKB:IKBKG -> CHUK:IKBKB:IKBKG:USP18
Location: cytosol
Where:
  CHUK:IKBKB:IKBKG:USP18 = complex of USP18, CHUK:IKBKB:IKBKG
References, PMID: 23825189, 26240016

Reaction 8: N4BP1 binds IKBKG
Reaction: IKBKG + N4BP1 -> IKBKG:N4BP1
Location: cytosol
Inhibitors (-): active caspase-8
Where:
  IKBKG:N4BP1 = complex of IKBKG, N4BP1
References, PMID: 33654074, 32971525

Genes (16): Casp8, Chuk, Ikbkb, Ikbkg, Lrrc14, N4bp1, Nlrc5, Nlrx1, Rps27a, Traf2, Traf6, Uba52, Ubb, Ubc, Usp14, Usp18

Name of the pathway: Regulation of NF-kappa B signaling
Reactome R-RNO-9758274

Part of: TAK1-dependent IKK and NF-kappa-B activation

References, PMID: 30778349, 34977871, 22586649, 31024544, 21094161, 24611065, 9865693, 34434197, 34269817, 29158945, 20300203, 32958760